A KEGG organism pathway
Organism: Marinomonas pontica (Prokaryotes > Bacteria > other Gammaproteobacteria > Marinomonas)
The steps and any description are KEGG's general ones. This genome's genes are matched to them by orthology.
Only part of this genome's gene assignments is listed here.

[Reactions]
* L-Tyrosine => L-Tyrosyl-tRNA(Tyr). ATP + L-Tyrosine + tRNA(Tyr) <=> AMP + Diphosphate + L-Tyrosyl-tRNA(Tyr) (R02918, EC 6.1.1.1). Catalysed by tyrosyl-tRNA synthetase: tyrS (MACH16_07200).
* L-Alanine => L-Alanyl-tRNA. ATP + L-Alanine + tRNA(Ala) <=> AMP + Diphosphate + L-Alanyl-tRNA (R03038, EC 6.1.1.7). Catalysed by alanyl-tRNA synthetase: alaS (MACH16_26000).
* L-Arginine => L-Arginyl-tRNA(Arg). ATP + L-Arginine + tRNA(Arg) <=> AMP + Diphosphate + L-Arginyl-tRNA(Arg) (R03646, EC 6.1.1.19). Catalysed by arginyl-tRNA synthetase: argS (MACH16_29800).
* L-Asparaginyl-tRNA(Asn) => L-Aspartyl-tRNA(Asn). L-Asparaginyl-tRNA(Asn) + L-Glutamate + Orthophosphate + ADP <=> L-Aspartyl-tRNA(Asn) + L-Glutamine + ATP + H2O (R04212, EC 6.3.5.6). Catalysed by aspartyl-tRNA(Asn)/glutamyl-tRNA(Gln) amidotransferase subunit A: MACH16_02490, gatA (MACH16_13170); aspartyl-tRNA(Asn)/glutamyl-tRNA(Gln) amidotransferase subunit B: gatB (MACH16_13160); aspartyl-tRNA(Asn)/glutamyl-tRNA(Gln) amidotransferase subunit C: gatC (MACH16_13180).
* L-Cysteine => L-Cysteinyl-tRNA(Cys). ATP + L-Cysteine + tRNA(Cys) <=> AMP + Diphosphate + L-Cysteinyl-tRNA(Cys) (R03650, EC 6.1.1.16). Catalysed by cysteinyl-tRNA synthetase: cysS (MACH16_14650).
* L-Glutamine => Glutaminyl-tRNA. ATP + L-Glutamine + tRNA(Gln) <=> AMP + Diphosphate + Glutaminyl-tRNA (R03652, EC 6.1.1.18). Catalysed by glutaminyl-tRNA synthetase: glnS (MACH16_14640).
* Glutaminyl-tRNA => L-Glutamyl-tRNA(Gln). Glutaminyl-tRNA + L-Glutamate + Orthophosphate + ADP <=> L-Glutamyl-tRNA(Gln) + L-Glutamine + ATP + H2O (R03905, EC 6.3.5.7). Catalysed by aspartyl-tRNA(Asn)/glutamyl-tRNA(Gln) amidotransferase subunit A: MACH16_02490, gatA; aspartyl-tRNA(Asn)/glutamyl-tRNA(Gln) amidotransferase subunit B: gatB; aspartyl-tRNA(Asn)/glutamyl-tRNA(Gln) amidotransferase subunit C: gatC.
* Glycine => Glycyl-tRNA(Gly). ATP + Glycine + tRNA(Gly) <=> AMP + Diphosphate + Glycyl-tRNA(Gly) (R03654, EC 6.1.1.14). Catalysed by glycyl-tRNA synthetase: glyQS (MACH16_06820).
* L-Histidine => L-Histidyl-tRNA(His). ATP + L-Histidine + tRNA(His) <=> AMP + Diphosphate + L-Histidyl-tRNA(His) (R03655, EC 6.1.1.21). Catalysed by histidyl-tRNA synthetase: hisS (MACH16_09470).
* L-Isoleucine => L-Isoleucyl-tRNA(Ile). ATP + L-Isoleucine + tRNA(Ile) <=> AMP + Diphosphate + L-Isoleucyl-tRNA(Ile) (R03656, EC 6.1.1.5). Catalysed by isoleucyl-tRNA synthetase: ileS (MACH16_29880).
* L-Leucine => L-Leucyl-tRNA. ATP + L-Leucine + tRNA(Leu) <=> AMP + Diphosphate + L-Leucyl-tRNA (R03657, EC 6.1.1.4). Catalysed by leucyl-tRNA synthetase: leuS (MACH16_20840).
* L-Lysine => L-Lysyl-tRNA. ATP + L-Lysine + tRNA(Lys) <=> AMP + Diphosphate + L-Lysyl-tRNA (R03658, EC 6.1.1.6). Catalysed by lysyl-tRNA synthetase, class II: lysS (MACH16_07800).
* L-Methionine => L-Methionyl-tRNA. ATP + L-Methionine + tRNA(Met) <=> AMP + Diphosphate + L-Methionyl-tRNA (R03659, EC 6.1.1.10). Catalysed by methionyl-tRNA synthetase: metG (MACH16_10950).
* L-Methionyl-tRNA + 10-Formyltetrahydrofolate <=> Tetrahydrofolate + N-Formylmethionyl-tRNA (R03940, EC 2.1.2.9). Catalysed by methionyl-tRNA formyltransferase: fmt (MACH16_00490).
* L-Phenylalanine => L-Phenylalanyl-tRNA(Phe). ATP + L-Phenylalanine + tRNA(Phe) <=> AMP + Diphosphate + L-Phenylalanyl-tRNA(Phe) (R03660, EC 6.1.1.20). Catalysed by phenylalanyl-tRNA synthetase alpha chain: pheS (MACH16_18110); phenylalanyl-tRNA synthetase beta chain: pheT (MACH16_18100).
* L-Proline => L-Prolyl-tRNA(Pro). ATP + L-Proline + tRNA(Pro) <=> AMP + Diphosphate + L-Prolyl-tRNA(Pro) (R03661, EC 6.1.1.15). Catalysed by prolyl-tRNA synthetase: proS (MACH16_17050).
* L-Serine => L-Seryl-tRNA(Ser). ATP + L-Serine + tRNA(Ser) <=> AMP + Diphosphate + L-Seryl-tRNA(Ser) (R03662, EC 6.1.1.11). Catalysed by seryl-tRNA synthetase: serS (MACH16_22850).
* L-Threonine => L-Threonyl-tRNA(Thr). ATP + L-Threonine + tRNA(Thr) <=> AMP + Diphosphate + L-Threonyl-tRNA(Thr) (R03663, EC 6.1.1.3). Catalysed by threonyl-tRNA synthetase: thrS (MACH16_18150).
* L-Tryptophan => L-Tryptophanyl-tRNA(Trp). ATP + L-Tryptophan + tRNA(Trp) <=> AMP + Diphosphate + L-Tryptophanyl-tRNA(Trp) (R03664, EC 6.1.1.2). Catalysed by tryptophanyl-tRNA synthetase: trpS (MACH16_22650).
* L-Valine => L-Valyl-tRNA(Val). ATP + L-Valine + tRNA(Val) <=> AMP + Diphosphate + L-Valyl-tRNA(Val) (R03665, EC 6.1.1.9). Catalysed by valyl-tRNA synthetase: valS (MACH16_28490).
* L-Aspartate => L-Aspartyl-tRNA(Asp). tRNA(Asp) + L-Aspartate + ATP <=> L-Aspartyl-tRNA(Asp) + Diphosphate + AMP (R05577, EC 6.1.1.12). Catalysed by aspartyl-tRNA synthetase: aspS (MACH16_15470).
* L-Glutamate => L-Glutamyl-tRNA(Glu). tRNA(Glu) + L-Glutamate + ATP <=> L-Glutamyl-tRNA(Glu) + Diphosphate + AMP (R05578, EC 6.1.1.17). Catalysed by glutamyl-tRNA synthetase: gltX (MACH16_20530).
* L-Serine => L-Seryl-tRNA(Sec). ATP + L-Serine + tRNA(Sec) <=> AMP + Diphosphate + L-Seryl-tRNA(Sec) (R08218, EC 6.1.1.11). Catalysed by seryl-tRNA synthetase: serS.

[Other genes on the map]
* MACH16_t00390: tRNA-Asp [K14221]
* MACH16_t00240: tRNA-Glu [K14224]
* MACH16_t00690: tRNA-His [K14226]
* MACH16_t00790: tRNA-Tyr [K14236]

This pathway is Aminoacyl-tRNA biosynthesis - Marinomonas pontica.
KEGG pathway mpon00970
Class: Genetic Information Processing > Translation
